# Naphthalene degradation - Congregibacter variabilis
KEGG pathway cvb00626
Organism: Congregibacter variabilis (Prokaryotes > Bacteria > other Gammaproteobacteria > Congregibacter)
The steps and any description are KEGG's general ones. This genome's genes are matched to them by orthology.
Class: Metabolism > Xenobiotics biodegradation and metabolism

[Reactions]
  1-Hydroxymethylnaphthalene => 1-Naphthaldehyde. 1-Hydroxymethylnaphthalene + NAD+ <=> 1-Naphthaldehyde + NADH + H+ (R06917, EC 1.1.1.1). Catalysed by S-(hydroxymethyl)glutathione dehydrogenase / alcohol dehydrogenase: R0135_00320.
  (2-Naphthyl)methanol => 2-Naphthaldehyde. (2-Naphthyl)methanol + NAD+ <=> 2-Naphthaldehyde + NADH + H+ (R06927, EC 1.1.1.1). Catalysed by S-(hydroxymethyl)glutathione dehydrogenase / alcohol dehydrogenase: R0135_00320.
